Coenzyme A biosynthesis in Modestobacter versicolor

Class: Cofactor biosynthesis. Proteins placed by automatic annotation (unreviewed entries).

Sub-pathway: CoA from (R)-pantothenate
Step 1 of 5: pantothenate kinase (EC 2.7.1.33). Genes: coaA (DMO24_22725, A0A323V2S0), coaX (DMO24_16535, A0A323V5W8)
  (R)-pantothenate + ATP = (R)-4'-phosphopantothenate + ADP + H(+) [RHEA:16373]
Step 4 of 5: pantetheine-phosphate adenylyltransferase (EC 2.7.7.3). Genes: coaD (DMO24_16925, A0A323V6J8)
  (R)-4'-phosphopantetheine + ATP + H(+) = 3'-dephospho-CoA + diphosphate [RHEA:19801]
Step 5 of 5: dephospho-CoA kinase (EC 2.7.1.24). Genes: coaE (DMO24_18770, A0A323V4R1)
  3'-dephospho-CoA + ATP = ADP + CoA + H(+) [RHEA:18245]
